A KEGG organism pathway
Organism: Triticum dicoccoides (wild emmer wheat) (Eukaryotes > Plants > Monocots > Grass family)
Projected from a reference pathway through KEGG orthologs, so not all of it need apply to this organism.

Interactions and regulation (reference wiring, genes placed by orthology)
* 119276442 [MTOR]/119340426 [MTOR] inhibits the complex of 119285240 [ULK2]/119290860 [ULK2] + 119295416 [ATG13]/119322705 [ATG13]/119355903 [ATG13] + 119356871 [ATG101] by phosphorylation.
* 119285240 [ULK2]/119290860 [ULK2] activates 119295416 [ATG13]/119322705 [ATG13]/119355903 [ATG13].
* 119295416 [ATG13]/119322705 [ATG13]/119355903 [ATG13] binds 119356871 [ATG101].
* 119284635 [PPP2C] group (119284635 [PPP2C], 119291534 [PPP2C], 119302082 [PPP2C], 119303665 [PPP2C], 119310883 [PPP2C], 119312344 [PPP2C], 119316647 [PPP2C], 119323028 [PPP2C], 119332502 [PPP2C], 119341003 [PPP2C]) inhibits the complex of 119285240 [ULK2]/119290860 [ULK2] + 119295416 [ATG13]/119322705 [ATG13]/119355903 [ATG13] + 119356871 [ATG101] by dephosphorylation.
* 119299249 [PIK3C3]/119307473 [PIK3C3] activates 1-Phosphatidyl-D-myo-inositol by phosphorylation.
* 119323819 [ATG5] indirectly activates 119301051 [GABARAP].
* 119357167 [ATG4]/119358441 [ATG4]/119366449 [ATG4] activates 119301051 [GABARAP].
* 119357167 [ATG4]/119358441 [ATG4]/119366449 [ATG4] inhibits the complex of 119301051 [GABARAP] + Phosphatidylethanolamine.
* APG7 activates 119301051 [GABARAP].

Genes
* 119299249: phosphatidylinositol 3-kinase, root isoform-like [K00914; EC 2.7.1.137]
* 119307473: phosphatidylinositol 3-kinase, root isoform-like [K00914; EC 2.7.1.137]
* 119284635: serine/threonine-protein phosphatase PP2A-4 catalytic subunit-like isoform X1 [K04382; EC 3.1.3.16]
* 119291534: serine/threonine-protein phosphatase PP2A-4 catalytic subunit isoform X1 [K04382; EC 3.1.3.16]
* 119302082: serine/threonine-protein phosphatase PP2A-2 catalytic subunit-like isoform X1 [K04382; EC 3.1.3.16]
* 119303665: serine/threonine-protein phosphatase PP2A-2 catalytic subunit [K04382; EC 3.1.3.16]
* 119310883: serine/threonine-protein phosphatase PP2A-2 catalytic subunit-like isoform X1 [K04382; EC 3.1.3.16]
* 119312344: serine/threonine-protein phosphatase PP2A-2 catalytic subunit [K04382; EC 3.1.3.16]
* 119316647: serine/threonine-protein phosphatase PP2A-3 catalytic subunit [K04382; EC 3.1.3.16]
* 119323028: serine/threonine-protein phosphatase PP2A-3 catalytic subunit-like [K04382; EC 3.1.3.16]
* 119332502: serine/threonine-protein phosphatase PP2A-1 catalytic subunit [K04382; EC 3.1.3.16]
* 119341003: serine/threonine-protein phosphatase PP2A-1 catalytic subunit-like [K04382; EC 3.1.3.16]
* 119276442: serine/threonine-protein kinase TOR [K07203; EC 2.7.11.1]
* 119340426: serine/threonine-protein kinase TOR-like isoform X1 [K07203; EC 2.7.11.1]
* 119285240: serine/threonine-protein kinase ATG1c-like isoform X1 [K08269; EC 2.7.11.1]
* 119290860: serine/threonine-protein kinase ATG1c-like isoform X1 [K08269; EC 2.7.11.1]
* 119295416: autophagy-related protein 13b-like [K08331]
* 119322705: autophagy-related protein 13a-like [K08331]
* 119355903: autophagy-related protein 13a-like [K08331]
* 119318319: serine/threonine-protein kinase VPS15-like [K08333; EC 2.7.11.1]
* 119323458: serine/threonine-protein kinase VPS15-like [K08333; EC 2.7.11.1]
* 119276750: beclin-1-like protein [K08334]
* APG7 (119268375): ubiquitin-like modifier-activating enzyme atg7 isoform X1 [K08337]
* 119323819: autophagy protein 5-like [K08339]
* 119301051: autophagy-related protein 8D [K08341]
* 119357167: cysteine protease ATG4B-like [K08342; EC 3.4.22.-]
* 119358441: cysteine protease ATG4B-like [K08342; EC 3.4.22.-]
* 119366449: cysteine protease ATG4B-like [K08342; EC 3.4.22.-]
* 119356871: autophagy-related protein 101-like isoform X1 [K19730]

This pathway is Autophagy - other - Triticum dicoccoides (wild emmer wheat).
KEGG pathway tdc04136
Class: Cellular Processes > Transport and catabolism
